AGORA2 Erysipelatoclostridium ramosum ERR2221150: Histidine metabolism
Organism: Erysipelatoclostridium ramosum ERR2221150
11 reactions and 14 genes.

1. ATP phosphoribosyltransferase (ATPPRT), EC 2.4.2.17
   ATP + 5-Phospho-alpha-D-ribose 1-diphosphate => Diphosphate + 1-(5-Phosphoribosyl)-ATP  (cytosol)
   Genes: ERR2221150.contigs.RAST.CDS.1999 or (unknown gene and ERR2221150.contigs.RAST.CDS.1998)

2. phosphoribosyl-ATP pyrophosphatase (PRATPP), EC 3.6.1.31
   Water + 1-(5-Phosphoribosyl)-ATP => proton + Diphosphate + 1-(5-Phosphoribosyl)-AMP  (cytosol)
   Genes: ERR2221150.contigs.RAST.CDS.2005 and ERR2221150.contigs.RAST.CDS.2005

3. phosphoribosyl-AMP cyclohydrolase (PRAMPC), EC 3.5.4.19
   Water + 1-(5-Phosphoribosyl)-AMP => 1-(5-Phosphoribosyl)-5-[(5-phosphoribosylamino)methylideneamino]imidazole-4-carboxamide  (cytosol)
   Genes: ERR2221150.contigs.RAST.CDS.2005 and ERR2221150.contigs.RAST.CDS.2005

4. 1-(5-phosphoribosyl)-5-[(5-phosphoribosylamino)methylideneamino)imidazole-4-carboxamide isomerase (PRMICI), EC 5.3.1.16
   1-(5-Phosphoribosyl)-5-[(5-phosphoribosylamino)methylideneamino]imidazole-4-carboxamide <=> 5-[(5-phospho-1-deoxyribulos-1-ylamino)methylideneamino]-1-(5-phosphoribosyl)imidazole-4-carboxamide  (cytosol)
   Genes: ERR2221150.contigs.RAST.CDS.2003

5. Imidazole-glycerol-3-phosphate synthase (IG3PS), EC 2.4.2.-
   L-glutamine + 5-[(5-phospho-1-deoxyribulos-1-ylamino)methylideneamino]-1-(5-phosphoribosyl)imidazole-4-carboxamide => 5-Amino-1-(5-Phospho-D-ribosyl)imidazole-4-carboxamide + D-erythro-1-(Imidazol-4-yl)glycerol 3-phosphate + L-glutamate + proton  (cytosol)
   Genes: ERR2221150.contigs.RAST.CDS.2002 and ERR2221150.contigs.RAST.CDS.2004

6. imidazoleglycerol-phosphate dehydratase (IGPDH), EC 4.2.1.19
   D-erythro-1-(Imidazol-4-yl)glycerol 3-phosphate => Water + 3-(Imidazol-4-yl)-2-oxopropyl phosphate  (cytosol)
   Genes: ERR2221150.contigs.RAST.CDS.2001

7. Histidinol-phosphate aminotransferase (EC 2.6.1.9) (HSTPTr)
   2-Oxoglutarate + L-Histidinol phosphate <=> L-glutamate + 3-(Imidazol-4-yl)-2-oxopropyl phosphate  (cytosol)
   Genes: ERR2221150.contigs.RAST.CDS.3005 and unknown gene

8. Nforglu[c] amidohydrolase (NFORGLUAH), EC 3.5.1.68
   Water + N-Formyl-L-glutamate <=> Formate + L-glutamate  (cytosol)
   Genes: ERR2221150.contigs.RAST.CDS.1151

9. histidinol-phosphatase (HISTP), EC 3.1.3.15
   Water + L-Histidinol phosphate => L-Histidinol + hydrogenphosphate  (cytosol)
   Genes: ERR2221150.contigs.RAST.CDS.2757 or ERR2221150.contigs.RAST.CDS.1167 or ERR2221150.contigs.RAST.CDS.2006 or ERR2221150.contigs.RAST.CDS.1166

10. L-histidinol:NAD+ oxidoreductase (HISTDOX)
   L-Histidinol + Nicotinamide adenine dinucleotide <=> proton + L-Histidinal + Nicotinamide adenine dinucleotide - reduced  (cytosol)
   Genes: ERR2221150.contigs.RAST.CDS.2000

11. L-histidinal:NAD+ oxidoreductase (HISTLOX)
   Water + L-Histidinal + Nicotinamide adenine dinucleotide => 2 proton + L-histidine + Nicotinamide adenine dinucleotide - reduced  (cytosol)
   Genes: ERR2221150.contigs.RAST.CDS.2000

Genes: ERR2221150.contigs.RAST.CDS.1999, ERR2221150.contigs.RAST.CDS.1998, ERR2221150.contigs.RAST.CDS.2000, ERR2221150.contigs.RAST.CDS.2757, ERR2221150.contigs.RAST.CDS.1167, ERR2221150.contigs.RAST.CDS.2006, ERR2221150.contigs.RAST.CDS.1166, ERR2221150.contigs.RAST.CDS.3005, ERR2221150.contigs.RAST.CDS.2002, ERR2221150.contigs.RAST.CDS.2004, ERR2221150.contigs.RAST.CDS.2001, ERR2221150.contigs.RAST.CDS.1151, ERR2221150.contigs.RAST.CDS.2005, ERR2221150.contigs.RAST.CDS.2003